# Type I diabetes mellitus - Hipposideros armiger (great roundleaf bat)
KEGG pathway hai04940
Organism: Hipposideros armiger (great roundleaf bat) (Eukaryotes > Animals > Mammals > Chiroptera)
The steps and any description are KEGG's general ones. This genome's genes are matched to them by orthology.
Class: Human Diseases > Endocrine and metabolic disease

Interactions and regulation (reference wiring, genes placed by orthology):
- CD80/CD86 activates CD28.
- 109373047 [MHC2] group (109373047 [MHC2], 109373106 [MHC2], 109373108 [MHC2], 109373109 [MHC2], 109376891 [MHC2], 109376893 [MHC2], 109376897 [MHC2], 109376898 [MHC2], 109377860 [MHC2], 109377861 [MHC2], 109377862 [MHC2], 109377863 [MHC2], 109377864 [MHC2], 109378145 [MHC2], 109378434 [MHC2], 109378436 [MHC2], 109378577 [MHC2], 109392411 [MHC2], 109392415 [MHC2]) activates 109378262 [TRBV].
- 109373056 [MHC1] group (109373056 [MHC1], 109373110 [MHC1], 109376695 [MHC1], 109376696 [MHC1], 109376701 [MHC1], 109377607 [MHC1], 109377608 [MHC1], 109377610 [MHC1], 109377720 [MHC1], 109377721 [MHC1], 109377928 [MHC1], 109377929 [MHC1], 109378301 [MHC1], 109378398 [MHC1], 109378610 [MHC1], 109378624 [MHC1]) activates 109378262 [TRBV].
- FASLG activates FAS.

Genes:
- CPE (109386961): carboxypeptidase E [K01294; EC 3.4.17.10]
- 109378494: granzyme B-like [K01353; EC 3.4.21.79]
- 109378533: LOW QUALITY PROTEIN: granzyme B-like [K01353; EC 3.4.21.79]
- 109378535: mast cell protease 3-like [K01353; EC 3.4.21.79]
- 109378555: LOW QUALITY PROTEIN: granzyme H-like [K01353; EC 3.4.21.79]
- 109378558: mast cell protease 3-like [K01353; EC 3.4.21.79]
- 109378669: duodenase-1-like [K01353; EC 3.4.21.79]
- 109378715: duodenase-1-like [K01353; EC 3.4.21.79]
- 109378716: mast cell protease 1A-like [K01353; EC 3.4.21.79]
- GAD2 (109375485): glutamate decarboxylase 2 [K01580; EC 4.1.1.15]
- GAD1 (109390379): glutamate decarboxylase 1 [K01580; EC 4.1.1.15]
- TNF (109373073): tumor necrosis factor isoform X1 [K03156]
- 109373302: LOW QUALITY PROTEIN: 60 kDa heat shock protein, mitochondrial-like [K04077; EC 5.6.1.7]
- IL1A (109393526): interleukin-1 alpha [K04383]
- FASLG (109385146): tumor necrosis factor ligand superfamily member 6 [K04389]
- FAS (109377126): tumor necrosis factor receptor superfamily member 6 [K04390]
- IL1B (109393524): interleukin-1 beta isoform X1 [K04519]
- INS (109395936): insulin [K04526]
- IFNG (109381671): interferon gamma [K04687]
- IL12A (109373148): LOW QUALITY PROTEIN: interleukin-12 subunit alpha [K05406]
- CD80 (109388468): T-lymphocyte activation antigen CD80 [K05412]
- CD86 (109386841): T-lymphocyte activation antigen CD86 isoform X1 [K05413]
- IL12B (109388897): interleukin-12 subunit beta [K05425]
- IL2 (109395924): interleukin-2 [K05429]
- LTA (109373061): lymphotoxin-alpha [K05468]
- CD28 (109393950): CD28 antigen [K06470]
- 109373056: HLA class I histocompatibility antigen, B-73 alpha chain-like [K06751]
- 109373110: HLA class I histocompatibility antigen, B-67 alpha chain-like [K06751]
- 109376695: class I histocompatibility antigen, Gogo-B*0102 alpha chain-like [K06751]
- 109376696: patr class I histocompatibility antigen, A-2 alpha chain-like [K06751]
- 109376701: HLA class I histocompatibility antigen, B-37 alpha chain-like isoform X1 [K06751]
- 109377607: patr class I histocompatibility antigen, A-126 alpha chain-like [K06751]
- 109377608: patr class I histocompatibility antigen, A-126 alpha chain-like isoform X1 [K06751]
- 109377610: HLA class I histocompatibility antigen, A-30 alpha chain-like isoform X1 [K06751]
- 109377720: HLA class I histocompatibility antigen, A-30 alpha chain-like [K06751]
- 109377721: patr class I histocompatibility antigen, A-126 alpha chain-like [K06751]
- 109377928: patr class I histocompatibility antigen, A-126 alpha chain-like [K06751]
- 109377929: popy Class I histocompatibility antigen, A-1 alpha chain-like [K06751]
- 109378301: class I histocompatibility antigen, Gogo-A*0201 alpha chain-like [K06751]
- 109378398: class I histocompatibility antigen, Gogo-B*0101 alpha chain-like [K06751]
- 109378610: HLA class I histocompatibility antigen, B-46 alpha chain-like [K06751]
- 109378624: HLA class I histocompatibility antigen, B-15 alpha chain-like isoform X1 [K06751]
- 109373047: MHC class II antigen [K06752]
- 109373106: MHC class II antigen [K06752]
- 109373108: MHC class II antigen [K06752]
- 109373109: MHC class II antigen [K06752]
- 109376891: MHC class II antigen [K06752]
- 109376893: MHC class II antigen [K06752]
- 109376897: MHC class II antigen [K06752]
- 109376898: MHC class II antigen [K06752]
- 109377860: MHC class II antigen [K06752]
- 109377861: MHC class II antigen [K06752]
- 109377862: MHC class II antigen [K06752]
- 109377863: MHC class II antigen [K06752]
- 109377864: MHC class II antigen [K06752]
- 109378145: MHC class II antigen [K06752]
- 109378434: MHC class II antigen [K06752]
- 109378436: MHC class II antigen [K06752]
- 109378577: MHC class II antigen [K06752]
- 109392411: MHC class II antigen [K06752]
- 109392415: MHC class II antigen [K06752]
- PTPRN (109380604): receptor-type tyrosine-protein phosphatase-like N isoform X1 [K07817; EC 3.1.3.48]
- PTPRN2 (109391507): receptor-type tyrosine-protein phosphatase N2 isoform X1 [K07817; EC 3.1.3.48]
- PRF1 (109371571): perforin 1 [K07818]
- 109378262: T-cell receptor beta chain V region [K10785]
- ICA1 (109394808): islet cell auto antigen 1 [K19863]
